Novobiocin biosynthesis - Thiocystis violascens
KEGG pathway tvi00401
Organism: Thiocystis violascens (Prokaryotes > Bacteria > other Gammaproteobacteria > Thiocystis)
Genes are placed on KEGG's reference pathway by orthology. The organism may not use every step.
Class: Metabolism > Biosynthesis of other secondary metabolites

## Reactions
L-Tyrosine <=> 3-(4-Hydroxyphenyl)pyruvate. L-Tyrosine + 2-Oxoglutarate <=> 3-(4-Hydroxyphenyl)pyruvate + L-Glutamate (R00734, EC 2.6.1.1, 2.6.1.9). Catalysed by aspartate aminotransferase: Thivi_2619; histidinol-phosphate aminotransferase: Thivi_2124, Thivi_3225.
Prephenate => 3-(4-Hydroxyphenyl)pyruvate. Prephenate + NAD+ <=> 3-(4-Hydroxyphenyl)pyruvate + CO2 + NADH + H+ (R01728, EC 1.3.1.12). Catalysed by prephenate dehydrogenase: Thivi_2125.
